Fatty acid biosynthesis in Rhodohalobacter barkolensis

Class: Lipid metabolism. Proteins placed by automatic annotation (unreviewed entries).

Member: beta-ketoacyl-[acyl-carrier-protein] synthase III (EC 2.3.1.180). Genes: fabH (CWD77_04450, A0A2N0VKL4)
  malonyl-[ACP] + acetyl-CoA + H(+) = 3-oxobutanoyl-[ACP] + CO2 + CoA [RHEA:12080]
Member: 3-oxoacyl-[acyl-carrier-protein] reductase (EC 1.1.1.100). Genes: fabG (CWD77_04440, A0A2N0VKK2)
  a (3R)-hydroxyacyl-[ACP] + NADP(+) = a 3-oxoacyl-[ACP] + NADPH + H(+) [RHEA:17397]
Member: beta-ketoacyl-[acyl-carrier-protein] synthase I (EC 2.3.1.41); beta-ketoacyl-[acyl-carrier-protein] synthase II (EC 2.3.1.179). Genes: fabF (CWD77_08260, A0A2N0VH84), fabF (CWD77_04430, A0A2N0VKK1)
  a fatty acyl-[ACP] + malonyl-[ACP] + H(+) = a 3-oxoacyl-[ACP] + holo-[ACP] + CO2 [RHEA:22836]
  (9Z)-hexadecenoyl-[ACP] + malonyl-[ACP] + H(+) = 3-oxo-(11Z)-octadecenoyl-[ACP] + holo-[ACP] + CO2 [RHEA:55040]
Other members. Genes: acpP (CWD77_04435, A0A2N0VKJ2), CWD77_04870 (A0A2N0VKW5)
